(S)-3-hydroxy-3-methylglutaryl-CoA degradation in Phoenix dactylifera

Class: Metabolic intermediate metabolism. Proteins placed by automatic annotation (unreviewed entries).

Sub-pathway: acetoacetate from (S)-3-hydroxy-3-methylglutaryl-CoA
Step 1 of 1: hydroxymethylglutaryl-CoA lyase (EC 4.1.3.4). Genes: LOC103706236 (A0A8B7MTS5), LOC103705044 (A0A8B8J354), LOC103713279 (A0A8B8J7U3)
  (3S)-3-hydroxy-3-methylglutaryl-CoA = acetoacetate + acetyl-CoA [RHEA:24404]
